One subsystem of 1944636.3 (emmamglass/ProbioticsAndWomensHealth), a genome-scale metabolic model of Parabacteroides provencensis: 13 reactions and 11 genes.
The model file names no subsystems; reactions are grouped by the subsystem or pathway that their identifiers have in BiGG, VMH, KEGG or MetaCyc, so a group may be only a fragment of its pathway.
The model names genes by KEGG entries, such as prd:F7984_13090. These are probably homologs, not this organism's own genes.

reaction | equation | compartment | EC | gene rule | PMID
Propionyl-Coa Carboxylase | ATP + Propionyl-CoA + H2CO3 -> D-methylmalonyl-CoA + ADP + Phosphate + H+ | cytosol | 6.4.1.3 | prd:F7984_13090 or pdi:BDI_0075 or dhk:BO996_17065 | -
Methylmalonyl-Coa Epimerase | L-methylmalonyl-CoA <-> D-methylmalonyl-CoA | cytosol | 5.1.99.1 | pdi:BDI_0164 | -
Isovaleryl-Coa Dehydrogenase | Isovaleryl-CoA + FAD <-> FADH2 + Dimethylacryloyl-CoA | cytosol | 1.3.8.4, 1.3.99.10, 1.3.99.3 | lbj:LBJ_1648 | -
Beta-Methylcrotonyl-Coa Carboxylase | Dimethylacryloyl-CoA + ATP + H2CO3 -> 3-Methylglutaconyl-CoA + ADP + Phosphate + H+ | cytosol | 6.4.1.4 | lsh:CAB17_09580 | -
(S)-3-Hydroxy-3-Methylglutaryl-Coa Hydro-Lyase (Trans-3-Methylglutaconyl-Coa-Forming) | HMG-CoA <-> 3-Methylglutaconyl-CoA + H2O | cytosol | 4.2.1.18 | - | -
Valine Transaminase | L-Valine + 2-Oxoglutarate <-> L-Glutamate + 3-Methyl-2-oxobutanoate | cytosol | 2.6.1.42, 2.6.1.6 | pdi:BDI_1775 | -
Isoleucine Transaminase | L-Isoleucine + 2-Oxoglutarate <-> L-Glutamate + 3MOP | cytosol | 2.6.1.42 | pdi:BDI_1775 | -
BRANCHED-CHAINAMINOTRANSFERLEU-RXN | L-Leucine + 2-Oxoglutarate <-> 4MOP + L-Glutamate | cytosol | 2.6.1.42, 2.6.1.6, 2.6.1.67 | pdi:BDI_1775 | -
3-methyl-2-oxobutanoate dehydrogenase, 4-Methyl-2-oxopentanoate transforming | TPP + H+ + 4MOP <-> 3-Methyl-1-hydroxybutyl-TPP + CO2 | cytosol | 1.2.4.4 | pdi:BDI_0687 or sta:STHERM_c19760 | -
3-methyl-2-oxobutanoate dehydrogenase, 3-Methyl-2-oxopentanoate transforming | TPP + H+ + 3MOP <-> 2-Methyl-1-hydroxybutyl-TPP + CO2 | cytosol | 1.2.4.4 | pdi:BDI_0687 or sta:STHERM_c19760 | -
3-methyl-2-oxobutanoate dehydrogenase | TPP + H+ + 3-Methyl-2-oxobutanoate <-> CO2 + 2-Methyl-1-hydroxypropyl-TPP | cytosol | 1.2.4.4 | pdi:BDI_0687 or sta:STHERM_c19760 | -
3-methyl-2-oxobutanoate dehydrogenase, 2-Methyl-1-hydroxypropyl-ThPP transforming | 2-Methyl-1-hydroxypropyl-TPP + Lipoamide <-> TPP + S-(2-Methylpropionyl)-dihydrolipoamide | cytosol | 1.2.4.4 | pdi:BDI_0687 or sta:STHERM_c19760 | -
(R)-Methylmalonyl-Coa Coa-Carbonylmutase | L-methylmalonyl-CoA <-> Succinyl-CoA | cytosol | 5.4.99.2 | pdi:BDI_2302 or pdi:BDI_2303 | -

Subsystem: Valine, leucine and isoleucine degradation